# Pavir.1NG476400 targets (part 4 of 6)

Organism: Panicum virgatum
Source: PlantRegMap

Genes with the motif in their promoter, continued:
Pavir.2KG136000, Pavir.5NG502100, Pavir.5NG042900, Pavir.2KG158700, Pavir.2KG164200, Pavir.9NG467700, Pavir.7KG322100, Pavir.4NG264200, Pavir.J737200, Pavir.1KG546200, Pavir.9KG601500, Pavir.9NG344100, Pavir.8NG341400, Pavir.2KG176900, Pavir.5KG035000, Pavir.4KG040800, Pavir.9NG507800, Pavir.9KG195300, Pavir.4KG083000, Pavir.1NG537100, Pavir.5KG463200, Pavir.3KG493100, Pavir.8KG350700, Pavir.2KG427100, Pavir.2KG450300,
Pavir.5NG452800, Pavir.7NG309400, Pavir.9NG484600, Pavir.5NG318900, Pavir.1NG423000, Pavir.6NG250300, Pavir.1NG416600, Pavir.5KG653900, Pavir.9KG318100, Pavir.5KG702400, Pavir.J048300, Pavir.4KG282100, Pavir.5KG187600, Pavir.5KG457600, Pavir.2NG501400, Pavir.6KG030600, Pavir.6KG095700, Pavir.J261300, Pavir.5KG343100, Pavir.3KG417900, Pavir.5KG294600, Pavir.7NG170100, Pavir.9NG766300, Pavir.J394500, Pavir.5KG334900,
Pavir.5NG572700, Pavir.3NG210000, Pavir.5NG067400, Pavir.3KG526000, Pavir.3NG203600, Pavir.5KG405500, Pavir.6KG314100, Pavir.2KG143200, Pavir.6NG198900, Pavir.7KG181100, Pavir.8KG148000, Pavir.5KG669400, Pavir.9NG092700, Pavir.4KG223700, Pavir.1NG538800, Pavir.7NG047100, Pavir.J189700, Pavir.2NG236100, Pavir.1KG110500, Pavir.J503200, Pavir.1NG078100, Pavir.6KG080000, Pavir.1KG019800, Pavir.1NG083600, Pavir.3KG448700,
Pavir.9KG588800, Pavir.J739100, Pavir.2NG609100, Pavir.3KG189300, Pavir.6KG408800, Pavir.1NG085300, Pavir.9KG097100, Pavir.6NG080500, Pavir.3KG074600, Pavir.2NG588900, Pavir.2KG275300, Pavir.9NG758600, Pavir.1NG483800, Pavir.1KG175300, Pavir.5NG544600, Pavir.5KG711200, Pavir.J556900, Pavir.2KG231500, Pavir.5NG441800, Pavir.9NG083500, Pavir.7KG075300, Pavir.7KG264900, Pavir.9KG041200, Pavir.6NG273600, Pavir.8KG200500,
Pavir.9KG098000, Pavir.J703700, Pavir.9KG104200, Pavir.8KG287500, Pavir.9KG147300, Pavir.8KG220000, Pavir.8NG339600, Pavir.5KG527600, Pavir.5KG577800, Pavir.2KG126500, Pavir.9KG389500, Pavir.J697500, Pavir.4KG130800, Pavir.1KG027800, Pavir.5KG377100, Pavir.5NG590300, Pavir.5NG335000, Pavir.1NG515300, Pavir.J789400, Pavir.3NG228300, Pavir.7KG225000, Pavir.5KG729200, Pavir.9NG527900, Pavir.9NG272100, Pavir.9NG358300,
Pavir.2KG379500, Pavir.7NG142700, Pavir.9NG704500, Pavir.3NG114700, Pavir.2NG319800, Pavir.J709000, Pavir.J620200, Pavir.2NG103700, Pavir.6KG257000, Pavir.3NG169300, Pavir.3NG200900, Pavir.2KG041300, Pavir.1NG459800, Pavir.5NG007800, Pavir.9NG293300, Pavir.6KG178100, Pavir.3NG022000, Pavir.5KG648300, Pavir.3NG202300, Pavir.8NG035000, Pavir.9KG296800, Pavir.2NG646500, Pavir.8KG014100, Pavir.1NG004000, Pavir.1NG404800,
Pavir.2KG558100, Pavir.1NG287100, Pavir.5NG082000, Pavir.2NG283600, Pavir.9NG509100, Pavir.9KG189900, Pavir.9NG830200, Pavir.6KG014600, Pavir.2KG373700, Pavir.6NG119700, Pavir.2NG240100, Pavir.6NG280100, Pavir.4NG327300, Pavir.8KG155400, Pavir.2KG052300, Pavir.3NG226500, Pavir.8NG160200, Pavir.J283700, Pavir.9KG447000, Pavir.5KG470100, Pavir.4NG094700, Pavir.9NG494400, Pavir.2KG456300, Pavir.9KG364500, Pavir.9NG716700,
Pavir.J043100, Pavir.9KG597800, Pavir.7KG103000, Pavir.5NG282700, Pavir.9KG203300, Pavir.8KG116700, Pavir.8KG118300, Pavir.6NG041600, Pavir.9NG128300, Pavir.J489700, Pavir.9NG315200, Pavir.7NG272500, Pavir.J239300, Pavir.5KG075600, Pavir.3KG050500, Pavir.1NG283900, Pavir.9KG345100, Pavir.5KG298500, Pavir.5KG418600, Pavir.9KG484400, Pavir.5KG572600, Pavir.5KG539700, Pavir.2NG647900, Pavir.8KG285200, Pavir.8KG163000,
Pavir.7KG417100, Pavir.7NG344000, Pavir.2KG390900, Pavir.5NG307300, Pavir.4KG149400, Pavir.5NG288800, Pavir.3KG079200, Pavir.3KG459500, Pavir.J358600, Pavir.4NG036800, Pavir.1KG191400, Pavir.7NG332600, Pavir.8NG319700, Pavir.1NG525300, Pavir.1KG081100, Pavir.7NG192200, Pavir.J703000, Pavir.9KG456100, Pavir.8KG087700, Pavir.9KG476100, Pavir.9KG378200, Pavir.J548000, Pavir.2KG489100, Pavir.4NG269200, Pavir.9NG294400,
Pavir.4NG161300, Pavir.2NG605100, Pavir.2KG497800, Pavir.2NG098400, Pavir.6KG179600, Pavir.9NG648200, Pavir.6KG306600, Pavir.6KG394000, Pavir.1NG477200, Pavir.9NG293700, Pavir.1KG414000, Pavir.5NG591900, Pavir.7NG378300, Pavir.7KG152800, Pavir.6KG296000, Pavir.2KG561400, Pavir.J008700, Pavir.6NG252500, Pavir.9KG164400, Pavir.6NG169900, Pavir.3NG288700, Pavir.J780500, Pavir.5KG457700, Pavir.7NG439200, Pavir.7KG342400,
Pavir.2NG546700, Pavir.1KG318400, Pavir.8KG307400, Pavir.5NG511700, Pavir.2NG392400, Pavir.3KG536600, Pavir.4NG252300, Pavir.9KG383000, Pavir.1NG443800, Pavir.7KG414100, Pavir.3NG253500, Pavir.9NG388600, Pavir.6KG097500, Pavir.1KG552200, Pavir.1NG352600, Pavir.5NG374600, Pavir.1NG001500, Pavir.1NG561400, Pavir.5KG419400, Pavir.1NG229800, Pavir.3KG390200, Pavir.9NG476300, Pavir.2NG157500, Pavir.6NG315100, Pavir.5NG154800,
Pavir.3NG026800, Pavir.3NG176200, Pavir.9NG258800, Pavir.1NG146100, Pavir.2NG142300, Pavir.5KG339800, Pavir.4KG133800, Pavir.9NG680400, Pavir.6KG300700, Pavir.9KG415500, Pavir.J311000, Pavir.6NG199900, Pavir.9KG582800, Pavir.2NG509800, Pavir.2KG034100, Pavir.6KG357200, Pavir.1NG049900, Pavir.4KG285300, Pavir.4KG326300, Pavir.7NG348800, Pavir.5NG318800, Pavir.7NG023900, Pavir.9KG392600, Pavir.7NG040200, Pavir.9NG264500,
Pavir.9NG341100, Pavir.9NG509600, Pavir.2NG390700, Pavir.7KG035800, Pavir.1NG284900, Pavir.9NG738000, Pavir.2KG561200, Pavir.6KG336800, Pavir.4KG264200, Pavir.1NG558200, Pavir.6KG360800, Pavir.1NG402400, Pavir.5KG362300, Pavir.5NG149300, Pavir.9NG349800, Pavir.9KG249100, Pavir.2NG399600, Pavir.5KG388900, Pavir.9NG234700, Pavir.9KG369800, Pavir.7KG115000, Pavir.7NG361800, Pavir.7NG184300, Pavir.8NG096200, Pavir.2NG392300,
Pavir.8KG330600, Pavir.9NG596900, Pavir.6KG024700, Pavir.8NG182100, Pavir.1NG081800, Pavir.6NG055300, Pavir.9KG606800, Pavir.9KG571200, Pavir.2NG545600, Pavir.7KG207900, Pavir.3NG223900, Pavir.1NG183200, Pavir.2KG012300, Pavir.8KG015600, Pavir.4KG034100, Pavir.1KG160900, Pavir.1KG077100, Pavir.1KG389000, Pavir.1NG292900, Pavir.3KG159700, Pavir.1NG219500, Pavir.6NG050900, Pavir.2NG178000, Pavir.9NG550200, Pavir.1KG092000,
Pavir.3KG039900, Pavir.4KG179000, Pavir.5NG332200, Pavir.2NG175700, Pavir.7NG002900, Pavir.1NG484500, Pavir.7KG420100, Pavir.1KG545800, Pavir.3KG451100, Pavir.1NG077600, Pavir.5NG276900, Pavir.9KG069500, Pavir.4KG014600, Pavir.2KG476100, Pavir.J469100, Pavir.9NG523200, Pavir.5KG281400, Pavir.4NG262500, Pavir.6NG305700, Pavir.9NG316800, Pavir.1KG371400, Pavir.J426600, Pavir.2KG027500, Pavir.5KG763200, Pavir.1KG089400,
Pavir.J359600, Pavir.1KG519500, Pavir.5NG410300, Pavir.6KG390700, Pavir.5NG228000, Pavir.7KG279700, Pavir.2KG059900, Pavir.9NG627200, Pavir.5KG123100, Pavir.J415900, Pavir.5NG595700, Pavir.7NG214000, Pavir.7KG317100, Pavir.6KG007700, Pavir.2KG233900, Pavir.6NG367200, Pavir.5KG627500, Pavir.J128600, Pavir.6NG174300, Pavir.2NG619900, Pavir.5NG119600, Pavir.5KG699800, Pavir.9NG218500, Pavir.7NG030200, Pavir.J460800,
Pavir.5NG132200, Pavir.4NG250200, Pavir.1KG262800, Pavir.5KG558300, Pavir.1KG203400, Pavir.J421300, Pavir.9NG003800, Pavir.2NG237100, Pavir.1NG266900, Pavir.4KG387700, Pavir.9KG025100, Pavir.2NG393200, Pavir.1KG091700, Pavir.9KG299400, Pavir.8NG093000, Pavir.6NG178600, Pavir.3KG201600, Pavir.5KG568300, Pavir.3KG285700, Pavir.J144400, Pavir.5NG215700, Pavir.2NG488300, Pavir.9NG840000, Pavir.4KG344200, Pavir.3KG397900,
Pavir.2NG419900, Pavir.3KG059800, Pavir.5NG254600, Pavir.7NG213700, Pavir.6KG323600, Pavir.1KG434900, Pavir.2NG020800, Pavir.5KG233500, Pavir.9NG748500, Pavir.3NG232100, Pavir.3NG317500, Pavir.6KG374200, Pavir.4KG280100, Pavir.J086400, Pavir.9NG391600, Pavir.8KG311500, Pavir.5KG491900, Pavir.8KG394600, Pavir.8NG115800, Pavir.5NG040200, Pavir.8NG257300, Pavir.8NG017800, Pavir.5NG189200, Pavir.7KG234700, Pavir.3KG445800,
Pavir.5KG286300, Pavir.J665400, Pavir.7KG254900, Pavir.6NG269200, Pavir.J263400, Pavir.9NG520100, Pavir.9KG114400, Pavir.4NG084200, Pavir.1NG025600, Pavir.5KG663500, Pavir.1NG494700, Pavir.7KG408800, Pavir.1NG454700, Pavir.9NG363900, Pavir.8KG084700, Pavir.6KG175200, Pavir.1NG210200, Pavir.9NG301100, Pavir.9KG353900, Pavir.2NG485600, Pavir.8KG189800, Pavir.1NG197100, Pavir.5KG010900, Pavir.2NG401200, Pavir.1NG467800,
Pavir.5NG345900, Pavir.3NG120200, Pavir.4KG363400, Pavir.J779000, Pavir.2KG008300, Pavir.1KG363100, Pavir.6NG266500, Pavir.2KG445200, Pavir.4KG356100, Pavir.1KG005800, Pavir.1KG091900, Pavir.8KG381100, Pavir.9NG127000, Pavir.J732800, Pavir.4NG108600, Pavir.1NG002500, Pavir.J154400, Pavir.4NG236900, Pavir.J535500, Pavir.7KG122600, Pavir.6NG247600, Pavir.9NG574400, Pavir.3NG006500, Pavir.4KG340500, Pavir.1KG250600,
Pavir.2KG336400, Pavir.J335800, Pavir.3KG073800, Pavir.7NG130100, Pavir.5KG287000, Pavir.6KG091600, Pavir.9NG133800, Pavir.1KG023900, Pavir.5NG589300, Pavir.1NG079900, Pavir.8KG078700, Pavir.7KG288300, Pavir.2KG470500, Pavir.1NG411300, Pavir.3KG023400, Pavir.8NG008800, Pavir.4KG053900, Pavir.2KG200100, Pavir.2KG534800, Pavir.3NG140400, Pavir.5NG252300, Pavir.5KG493000, Pavir.8NG277800, Pavir.9KG036000, Pavir.3NG078000,
Pavir.4KG357400, Pavir.2NG245500, Pavir.3NG112300, Pavir.9NG056500, Pavir.9NG707300, Pavir.9KG597200, Pavir.4KG385700, Pavir.9KG631400, Pavir.2KG387100, Pavir.9KG220800, Pavir.5KG118000, Pavir.8NG077400, Pavir.7KG036100, Pavir.3KG078300, Pavir.J587500, Pavir.9NG259800, Pavir.6NG025700, Pavir.5KG272800, Pavir.5NG297900, Pavir.2KG293000, Pavir.5KG444300, Pavir.1KG529000, Pavir.4NG169400, Pavir.1KG117300, Pavir.8NG333700,
Pavir.1NG294300, Pavir.6NG359500, Pavir.7NG029600, Pavir.4KG347200, Pavir.2KG035900, Pavir.8KG174600, Pavir.7NG273800, Pavir.5NG424900, Pavir.4NG284200, Pavir.6KG144100, Pavir.1NG065900, Pavir.6KG106100, Pavir.9KG635700, Pavir.5KG273400, Pavir.8KG029600, Pavir.1NG532400, Pavir.6KG134200, Pavir.J189400, Pavir.5NG180500, Pavir.9NG053300, Pavir.3NG306600, Pavir.9KG260900, Pavir.5NG515800, Pavir.5KG283500, Pavir.5KG301000,
Pavir.8KG213500, Pavir.9KG602000, Pavir.6KG386600, Pavir.8KG228100, Pavir.J765900, Pavir.6KG143200, Pavir.8NG124400, Pavir.5KG455200, Pavir.5NG295000, Pavir.6KG089100, Pavir.4KG279000, Pavir.6KG244000, Pavir.9KG567500, Pavir.2KG172400, Pavir.4NG288200, Pavir.2NG511400, Pavir.7NG300700, Pavir.9KG406500, Pavir.7KG068600, Pavir.5NG212900, Pavir.9NG687500, Pavir.1NG324700, Pavir.9NG462100, Pavir.5KG270500, Pavir.9NG267400,
Pavir.4KG026100, Pavir.2NG516500, Pavir.9KG161800, Pavir.9NG305200, Pavir.J244700, Pavir.2KG570100, Pavir.1KG198900, Pavir.6KG258700, Pavir.8KG071300, Pavir.5KG440500, Pavir.3KG290700, Pavir.5NG406000, Pavir.9NG355400, Pavir.5NG312200, Pavir.5NG378200, Pavir.5KG287600, Pavir.7KG325400, Pavir.5KG028600, Pavir.2KG082500, Pavir.3KG424900, Pavir.9KG464000, Pavir.5NG110600, Pavir.3NG310200, Pavir.8NG182300, Pavir.8KG236300,
Pavir.4NG138700, Pavir.4NG312400, Pavir.1NG551000, Pavir.9KG287700, Pavir.5NG304900, Pavir.1NG031000, Pavir.8KG094900, Pavir.3NG100500, Pavir.7KG322000, Pavir.4NG121500, Pavir.9NG669700, Pavir.4NG314100, Pavir.5NG305500, Pavir.7KG182000, Pavir.8NG019700, Pavir.3NG193400, Pavir.2KG315900, Pavir.2KG554300, Pavir.J200600, Pavir.2NG125500, Pavir.6KG319600, Pavir.9NG835900, Pavir.2NG066000, Pavir.8KG250500, Pavir.4KG396800,
Pavir.5KG062700, Pavir.8KG304200, Pavir.7NG394400, Pavir.7KG012600, Pavir.8NG006300, Pavir.5NG333700, Pavir.5KG574700, Pavir.1KG154100, Pavir.9KG361300, Pavir.1KG082600, Pavir.5NG354900, Pavir.1KG156700, Pavir.8KG024900, Pavir.5KG463300, Pavir.5NG040700, Pavir.7NG098100, Pavir.5KG058400, Pavir.6NG365000, Pavir.4NG203800, Pavir.2NG619300, Pavir.9NG147700, Pavir.7KG316500, Pavir.4KG299700, Pavir.9KG230400, Pavir.4NG181200,
Pavir.J154900, Pavir.5NG268600, Pavir.4KG376800, Pavir.1KG545000, Pavir.6NG121100, Pavir.9KG617200, Pavir.3KG447900, Pavir.J185600, Pavir.9KG195000, Pavir.5NG493900, Pavir.1NG208600, Pavir.1NG100000, Pavir.3NG042900, Pavir.2NG264200, Pavir.7NG372800, Pavir.9NG682100, Pavir.4NG298500, Pavir.2KG078700, Pavir.1KG503200, Pavir.9NG435800, Pavir.5KG570600, Pavir.6NG340300, Pavir.9KG088300, Pavir.J756600, Pavir.9NG471200,
Pavir.6KG083400, Pavir.9KG588000, Pavir.1KG217800, Pavir.2NG232500, Pavir.7KG307200, Pavir.5NG189500, Pavir.2NG497800, Pavir.5KG426600, Pavir.1KG089100, Pavir.2NG412300, Pavir.6KG379800, Pavir.6KG371100, Pavir.5KG675000, Pavir.1KG339700, Pavir.J430200, Pavir.7NG019600, Pavir.6KG123600, Pavir.9NG833900, Pavir.J200300, Pavir.J473000, Pavir.2NG448500, Pavir.7NG065700, Pavir.9NG135500, Pavir.1KG159800, Pavir.2NG444700,
Pavir.9NG060800, Pavir.J381800, Pavir.5NG481600, Pavir.9NG027700, Pavir.5NG156800, Pavir.3KG522200, Pavir.7KG286800, Pavir.5KG013400, Pavir.9NG254900, Pavir.7NG426500, Pavir.9KG410200, Pavir.1KG326700, Pavir.J466200, Pavir.2NG128100, Pavir.6NG016100, Pavir.7NG421500, Pavir.7NG151100, Pavir.9KG324000, Pavir.2KG559200, Pavir.3KG331600, Pavir.1KG356300, Pavir.8NG107000, Pavir.2NG017300, Pavir.7KG385300, Pavir.5NG208900,
Pavir.9NG176700, Pavir.J514700, Pavir.5NG019400, Pavir.9KG016300, Pavir.6NG090000, Pavir.8KG087000, Pavir.4NG316100, Pavir.3NG321100, Pavir.4NG001900, Pavir.2NG136000, Pavir.3KG142800, Pavir.5KG402100, Pavir.3KG477600, Pavir.7NG259600, Pavir.4NG028800, Pavir.2NG372000, Pavir.5NG323400, Pavir.9NG580600, Pavir.9NG730300, Pavir.J183200, Pavir.7KG069700, Pavir.4KG078300, Pavir.3KG302000, Pavir.2NG149700, Pavir.4NG241200,
Pavir.9KG181300, Pavir.5KG761500, Pavir.2NG171400, Pavir.1NG381300, Pavir.3NG155300, Pavir.2KG046500, Pavir.5NG386100, Pavir.9NG094800, Pavir.7NG323800, Pavir.5KG006700, Pavir.9KG264000, Pavir.1KG265700, Pavir.2KG459800, Pavir.8KG264800, Pavir.2KG208600, Pavir.9NG500400, Pavir.8KG116200, Pavir.9NG186000, Pavir.7KG163400, Pavir.9KG148500, Pavir.9NG679000, Pavir.9KG029000, Pavir.9KG116700, Pavir.4NG213500, Pavir.7NG246700,
Pavir.1NG181400, Pavir.5KG618600, Pavir.5KG095500, Pavir.2KG595600, Pavir.J742900, Pavir.5KG530700, Pavir.5NG122700, Pavir.7NG361900, Pavir.2NG346800, Pavir.4KG321800, Pavir.5NG305000, Pavir.3NG070100, Pavir.9NG025700, Pavir.4NG328700, Pavir.8KG176900, Pavir.9KG359500, Pavir.5KG588400, Pavir.5NG000600, Pavir.2NG261400, Pavir.9NG218100, Pavir.4KG135400, Pavir.6KG310200, Pavir.5NG088400, Pavir.1KG199200, Pavir.J401400,
Pavir.2KG316100, Pavir.3KG081400, Pavir.6KG132300, Pavir.3NG052600, Pavir.7NG194900, Pavir.5KG393400, Pavir.2KG362400, Pavir.8KG007100, Pavir.8NG012600, Pavir.5NG000400, Pavir.9KG482400, Pavir.8NG203800, Pavir.7KG245700, Pavir.9KG054000, Pavir.9NG464400, Pavir.2KG578600, Pavir.5NG535700, Pavir.3KG544500, Pavir.2NG183300, Pavir.J755200, Pavir.5NG591300, Pavir.6NG269600, Pavir.9NG570800, Pavir.1KG072800, Pavir.J746000,
Pavir.6KG415800, Pavir.9NG329000, Pavir.1NG225500, Pavir.2NG502700, Pavir.8KG201700, Pavir.6NG265500, Pavir.8NG211500, Pavir.5KG245700, Pavir.9KG430600, Pavir.9NG431000, Pavir.7NG282400, Pavir.J743600, Pavir.3KG131200, Pavir.3KG077000, Pavir.4NG148700, Pavir.7KG284100, Pavir.4KG054100, Pavir.1NG337000, Pavir.7KG064400, Pavir.J583600, Pavir.2KG574600, Pavir.7NG051400, Pavir.3KG223100, Pavir.1NG051200, Pavir.2KG448800,
Pavir.9NG850600, Pavir.4KG216800, Pavir.8NG053100, Pavir.6KG267500, Pavir.5KG216700, Pavir.5KG538000, Pavir.J691800, Pavir.5NG570100, Pavir.3NG094900, Pavir.4NG094000, Pavir.9KG468900, Pavir.5NG164100, Pavir.6KG162900, Pavir.5NG176600, Pavir.7KG176600, Pavir.7NG224300, Pavir.2NG284100, Pavir.3NG019300, Pavir.8NG335700, Pavir.5KG153100, Pavir.5NG257000, Pavir.4NG108800, Pavir.9KG149000, Pavir.5KG072800, Pavir.1NG130500,
Pavir.1NG316000, Pavir.3NG280700, Pavir.1KG225700, Pavir.3KG091500, Pavir.4KG043100, Pavir.4KG179800, Pavir.J613100, Pavir.9NG777200, Pavir.5KG771800, Pavir.7KG025400, Pavir.7KG319800, Pavir.1KG401100, Pavir.5NG022700, Pavir.7KG292400, Pavir.4KG266800, Pavir.2KG544300, Pavir.6NG121500, Pavir.9KG527000, Pavir.5KG387200, Pavir.9NG068300, Pavir.J112300, Pavir.3KG156900, Pavir.2NG118100, Pavir.6KG124200, Pavir.2NG381600,
Pavir.9KG619800, Pavir.7NG039600, Pavir.5NG145800, Pavir.5KG141600, Pavir.1NG089200, Pavir.5NG124100, Pavir.J337600, Pavir.4KG244800, Pavir.2KG085500, Pavir.8NG019900, Pavir.6KG031700, Pavir.4NG015800, Pavir.4KG198600, Pavir.5NG300800, Pavir.3KG483100, Pavir.3KG368600, Pavir.5NG030200, Pavir.J436000, Pavir.5NG593800, Pavir.1KG387900, Pavir.3KG466000, Pavir.2NG013600, Pavir.4NG080200, Pavir.6KG378200, Pavir.6NG316300,
Pavir.9NG618700, Pavir.4KG002400, Pavir.7NG048100, Pavir.5NG308500, Pavir.6NG024000, Pavir.6NG265700, Pavir.9NG325200, Pavir.2NG011500, Pavir.7NG277300, Pavir.7NG202300, Pavir.4KG407100, Pavir.4KG090000, Pavir.4KG256300, Pavir.5NG267300, Pavir.9NG310900, Pavir.3KG542500, Pavir.3NG229700, Pavir.5KG768700, Pavir.4KG362700, Pavir.4NG021400, Pavir.2KG050400, Pavir.9NG698100, Pavir.6KG160400, Pavir.7KG111300, Pavir.2NG159100,
Pavir.2KG026100, Pavir.6KG008900, Pavir.9KG243400, Pavir.6KG082000, Pavir.4KG240600, Pavir.7NG113500, Pavir.5KG381400, Pavir.9NG812100, Pavir.5KG537900, Pavir.4NG055300, Pavir.2KG037600, Pavir.3NG047100, Pavir.9KG483500, Pavir.5NG123600, Pavir.3KG164800, Pavir.9NG172200, Pavir.1NG429200, Pavir.6NG367700, Pavir.2NG270600, Pavir.5NG375600, Pavir.1NG560300, Pavir.9KG491500, Pavir.4NG344800, Pavir.3KG099200, Pavir.5NG021600,
Pavir.4KG299300, Pavir.6KG121900, Pavir.4NG291800, Pavir.7NG359500, Pavir.3KG559600, Pavir.3KG288700, Pavir.8KG133400, Pavir.2KG383100, Pavir.5KG628100, Pavir.2KG281900, Pavir.2NG642600, Pavir.4KG377300, Pavir.2KG279000, Pavir.9NG525200, Pavir.9KG442100, Pavir.9KG361200, Pavir.9NG118400, Pavir.6KG079200, Pavir.8NG344700, Pavir.6NG306800, Pavir.9KG625300, Pavir.9KG030300, Pavir.4NG240600, Pavir.8KG386200, Pavir.5KG053300,
Pavir.9KG203000, Pavir.2NG012100, Pavir.9KG499100, Pavir.8KG049700, Pavir.2NG482300, Pavir.2KG525800, Pavir.2KG071800, Pavir.J161000, Pavir.9KG465200, Pavir.7NG130200, Pavir.9NG469000, Pavir.1KG055100, Pavir.5NG515900, Pavir.7NG404600, Pavir.6KG269100, Pavir.2KG180500, Pavir.J137800, Pavir.7NG102700, Pavir.1NG010700, Pavir.4NG210300, Pavir.1KG106400, Pavir.7NG025100, Pavir.3KG568800, Pavir.9NG181500, Pavir.9KG055100,
Pavir.5KG286100, Pavir.9KG066800, Pavir.7KG164500, Pavir.3KG524200, Pavir.7NG035700, Pavir.5NG593300, Pavir.2NG246900, Pavir.2NG640400, Pavir.4KG092300, Pavir.9NG535300, Pavir.7KG079100, Pavir.8KG269900, Pavir.9NG301700, Pavir.6KG383100, Pavir.9NG778300, Pavir.3NG089700, Pavir.3KG204100, Pavir.2KG401500, Pavir.7KG378900, Pavir.4NG104300, Pavir.6KG217500, Pavir.9KG079600, Pavir.7NG383700, Pavir.4NG212500, Pavir.3KG060300,
Pavir.6NG296800, Pavir.3KG308800, Pavir.3KG285600, Pavir.9NG550600, Pavir.5KG045200, Pavir.2NG155900, Pavir.4KG241100, Pavir.5KG435300, Pavir.7NG375900, Pavir.6NG274400, Pavir.J148600, Pavir.7KG187400, Pavir.9NG790200, Pavir.5NG291600, Pavir.J685300, Pavir.6KG333300, Pavir.3KG121900, Pavir.5NG375400, Pavir.2KG406800, Pavir.3KG322900, Pavir.5NG623900, Pavir.7KG435100, Pavir.J708900, Pavir.9KG021700, Pavir.3KG270100,
Pavir.2KG554600, Pavir.5KG578300, Pavir.9NG766400, Pavir.6NG329900, Pavir.1KG201300, Pavir.3KG515000, Pavir.3NG311800, Pavir.2KG357800, Pavir.1KG526700, Pavir.5KG542300, Pavir.9NG085300, Pavir.7NG330300, Pavir.1KG541000, Pavir.5KG435000, Pavir.1KG510600, Pavir.3KG563300, Pavir.1NG366400, Pavir.3NG118600, Pavir.1NG252300, Pavir.6KG307500, Pavir.8KG038000, Pavir.3KG153000, Pavir.5KG741900, Pavir.4NG317800, Pavir.4NG144100,
Pavir.2NG159200, Pavir.9KG430900, Pavir.2NG394400, Pavir.2KG560200, Pavir.9NG064900, Pavir.9NG788100, Pavir.7KG327600, Pavir.9KG012300, Pavir.9KG276800, Pavir.J255600, Pavir.1NG253000, Pavir.9NG093000, Pavir.5NG016000, Pavir.6NG034400, Pavir.7KG110500, Pavir.3KG446800, Pavir.8KG277800, Pavir.8KG064100, Pavir.J676500, Pavir.5KG684200, Pavir.9KG519200, Pavir.6KG376400, Pavir.5NG527100, Pavir.2KG265900, Pavir.9KG078100,
Pavir.1NG458100, Pavir.5KG768400, Pavir.8NG018800, Pavir.7KG042700, Pavir.8NG050300, Pavir.5KG442900, Pavir.9NG386200, Pavir.9KG017300, Pavir.2KG071300, Pavir.4KG108700, Pavir.6NG046400, Pavir.1NG194600, Pavir.J164700, Pavir.2KG136400, Pavir.7NG242200, Pavir.8NG080800, Pavir.9NG713100, Pavir.5KG515000, Pavir.5KG148500, Pavir.5KG511000, Pavir.2KG146400, Pavir.6NG325700, Pavir.8NG248500, Pavir.2NG285900, Pavir.8NG115200,
Pavir.4NG165100, Pavir.5KG163600, Pavir.9KG260000, Pavir.4NG239600, Pavir.4NG291300, Pavir.7KG220900, Pavir.3KG408500, Pavir.5KG593600, Pavir.1NG510600, Pavir.3KG148200, Pavir.7NG129700, Pavir.J045700, Pavir.1NG013200, Pavir.2NG284000, Pavir.3NG212300, Pavir.2KG437300, Pavir.9KG026900, Pavir.3KG451700, Pavir.3KG452000, Pavir.3NG016700, Pavir.3KG156800, Pavir.8NG354600, Pavir.9KG157400, Pavir.1KG344800, Pavir.7NG355800,
Pavir.4KG183200, Pavir.5KG179800, Pavir.9KG005200, Pavir.1NG163000, Pavir.5NG306900, Pavir.7KG333500, Pavir.5NG418200, Pavir.9NG078700, Pavir.9NG370200, Pavir.9NG170000, Pavir.J061900, Pavir.3KG026000, Pavir.3NG150300, Pavir.4KG071900, Pavir.7KG252200, Pavir.9NG159500, Pavir.9NG305400, Pavir.J052700, Pavir.9NG151700, Pavir.5KG431900, Pavir.2KG073800, Pavir.1KG176000, Pavir.8NG019200, Pavir.4NG235400, Pavir.8NG272200,
Pavir.4NG212900, Pavir.6NG329200, Pavir.7NG160700, Pavir.7KG087600, Pavir.2NG304500, Pavir.9NG148200, Pavir.1NG103100, Pavir.1NG527000, Pavir.9KG251800, Pavir.4NG153500, Pavir.6KG365300, Pavir.7NG029300, Pavir.9KG387800, Pavir.2KG191600, Pavir.J619400, Pavir.9NG150900, Pavir.7KG186700, Pavir.3NG263900, Pavir.5KG506200, Pavir.2KG011300, Pavir.9NG022700, Pavir.7KG078800, Pavir.J533100, Pavir.6KG048400, Pavir.2KG418600,
Pavir.9NG534500, Pavir.8NG073900, Pavir.7KG434100, Pavir.5NG455500, Pavir.3KG038100, Pavir.5NG132000, Pavir.7NG249100, Pavir.4KG001000, Pavir.9KG532600, Pavir.7NG247000, Pavir.2NG588300, Pavir.2KG081800, Pavir.8NG285100, Pavir.2NG409700, Pavir.4NG009900, Pavir.8KG099500, Pavir.J496000, Pavir.9KG540500, Pavir.J124100, Pavir.J336900, Pavir.3KG088600, Pavir.9KG653000, Pavir.2KG037200, Pavir.5KG049900, Pavir.5KG144800,
Pavir.3KG229700, Pavir.9NG353400, Pavir.J562300, Pavir.3NG110300, Pavir.6KG082500, Pavir.8NG184900, Pavir.6KG248000, Pavir.5KG253000, Pavir.8KG027600, Pavir.3NG241800, Pavir.2NG496400, Pavir.6KG143300, Pavir.5NG368400, Pavir.9KG570100, Pavir.J207600, Pavir.8NG231100, Pavir.6KG101600, Pavir.1KG350200, Pavir.2NG603500, Pavir.9NG585800, Pavir.9KG612600, Pavir.7NG417400, Pavir.3KG406800, Pavir.6NG271600, Pavir.2KG477800,
Pavir.1KG503600, Pavir.3KG001700, Pavir.J783000, Pavir.9NG630200, Pavir.5NG498700, Pavir.1KG186700, Pavir.9NG223500, Pavir.9NG846900, Pavir.8KG146100, Pavir.7KG129500, Pavir.5KG535000, Pavir.2NG161000, Pavir.J181100, Pavir.6NG221600, Pavir.4NG267300, Pavir.9NG432300, Pavir.9NG254400, Pavir.5NG592700, Pavir.9KG377400, Pavir.1KG228100, Pavir.5KG129600, Pavir.9KG043700, Pavir.5NG274100, Pavir.J507900, Pavir.3NG083000,
Pavir.5NG248500, Pavir.2KG511600, Pavir.7NG403800, Pavir.6KG192000, Pavir.5KG179700, Pavir.2KG397300, Pavir.9KG156400, Pavir.1NG537900, Pavir.2NG172700, Pavir.5KG416000, Pavir.2KG107600, Pavir.4NG125000, Pavir.3NG272500, Pavir.5KG558400, Pavir.2KG376600, Pavir.2NG619700, Pavir.2NG229500, Pavir.1NG472800, Pavir.6NG228700, Pavir.2NG145700, Pavir.3KG022200, Pavir.5KG644500, Pavir.8KG002800, Pavir.2NG069600, Pavir.5KG725800,
Pavir.1KG244200, Pavir.J505800, Pavir.J736500, Pavir.9KG563900, Pavir.6KG146400, Pavir.4KG157200, Pavir.8NG100200, Pavir.8KG302800, Pavir.9NG246800, Pavir.2NG598600, Pavir.4KG343600, Pavir.9KG266200, Pavir.8KG118900, Pavir.5NG184900, Pavir.5NG048800, Pavir.5NG473100, Pavir.7NG019500, Pavir.1NG018600, Pavir.6NG297300, Pavir.5KG565800, Pavir.8NG256500, Pavir.9KG633300, Pavir.J491800, Pavir.9NG303700, Pavir.J616700,
Pavir.2NG504500, Pavir.3NG153300, Pavir.5NG115000, Pavir.J524800, Pavir.J503500, Pavir.1KG491200, Pavir.5NG604400, Pavir.9NG278500, Pavir.7KG306400, Pavir.5NG223700, Pavir.5KG446200, Pavir.7KG061400, Pavir.3KG542800, Pavir.3KG085700, Pavir.J408900, Pavir.1NG284000, Pavir.6NG250200, Pavir.5KG294100, Pavir.1NG456100, Pavir.1KG093600, Pavir.2KG123200, Pavir.1KG146400, Pavir.3NG177500, Pavir.J469800, Pavir.7NG243200,
Pavir.4KG193600, Pavir.5KG769000, Pavir.3KG002900, Pavir.3NG208400, Pavir.3NG296500, Pavir.1KG419300, Pavir.2KG089200, Pavir.3NG051700, Pavir.2KG402500, Pavir.9NG418900, Pavir.5KG151900, Pavir.3KG281200, Pavir.9KG642400, Pavir.1NG371000, Pavir.2NG595800, Pavir.9NG218700, Pavir.6KG052900, Pavir.9NG475700, Pavir.3NG228200, Pavir.2NG485800, Pavir.7NG003000, Pavir.7NG362600, Pavir.2KG360700, Pavir.J568100, Pavir.J757900,
Pavir.8KG274600, Pavir.5NG487400, Pavir.5NG003000, Pavir.2NG375600, Pavir.3NG052400, Pavir.9NG766600, Pavir.1KG036200, Pavir.4KG370200, Pavir.9KG049800, Pavir.4KG342600, Pavir.J199300, Pavir.2NG640600, Pavir.4KG224700, Pavir.1KG111400, Pavir.9KG000600, Pavir.8NG283200, Pavir.5KG227500, Pavir.5KG534700, Pavir.6KG406900, Pavir.1NG152200, Pavir.2NG544400, Pavir.4NG198500, Pavir.2KG432300, Pavir.5KG537400, Pavir.5NG013600,
Pavir.5KG731900, Pavir.5NG602400, Pavir.1NG343200, Pavir.6KG316500, Pavir.6NG008800, Pavir.9KG327400, Pavir.6NG176300, Pavir.7NG427200, Pavir.3KG062600, Pavir.6NG003400, Pavir.6KG032800, Pavir.2NG375300, Pavir.7KG053600, Pavir.2NG185600, Pavir.3KG563100, Pavir.8NG309200, Pavir.8NG178800, Pavir.9KG291000, Pavir.1NG255100, Pavir.6NG161600, Pavir.1NG063500, Pavir.J590200, Pavir.4KG023200, Pavir.8NG113300, Pavir.J084200,
Pavir.8KG362200, Pavir.8KG124500, Pavir.5KG295000, Pavir.3NG288600, Pavir.5NG169500, Pavir.J686400, Pavir.6NG340200, Pavir.6KG128800, Pavir.1NG404600, Pavir.3NG154800, Pavir.7NG219800, Pavir.3NG169800, Pavir.9KG530200, Pavir.5NG433400, Pavir.1KG079500, Pavir.3KG416000, Pavir.1NG081200, Pavir.9KG327300, Pavir.9NG493800, Pavir.9NG074300, Pavir.6NG190800, Pavir.6NG009100, Pavir.6NG215700, Pavir.2KG382700, Pavir.9NG287400,
Pavir.7NG158000, Pavir.2KG454600, Pavir.7KG421700, Pavir.9NG800900, Pavir.1KG557500, Pavir.2NG173000, Pavir.7NG098900, Pavir.7KG356900, Pavir.5KG271500, Pavir.3KG335200, Pavir.2KG012800, Pavir.9KG318000, Pavir.4KG232100, Pavir.1NG546600, Pavir.2KG380700, Pavir.7KG259100, Pavir.9KG264400, Pavir.5KG551100, Pavir.6NG279600, Pavir.3KG369800, Pavir.1KG088800, Pavir.9NG481200, Pavir.4KG339600, Pavir.5KG522800, Pavir.2NG149200,
Pavir.6KG121000, Pavir.2KG145000, Pavir.5KG599700, Pavir.9NG250100, Pavir.9KG137700, Pavir.5KG615200, Pavir.7KG309100, Pavir.4KG201700, Pavir.3KG287700, Pavir.9KG281700, Pavir.7NG433800, Pavir.3KG327500, Pavir.5NG502800, Pavir.2KG060300, Pavir.9KG591100, Pavir.9NG583400, Pavir.9NG822000, Pavir.9KG553600, Pavir.7KG322400, Pavir.2NG324100, Pavir.9KG272000, Pavir.3KG546800, Pavir.5KG458100, Pavir.4KG119000, Pavir.5NG628100
